One subsystem of AGORA2 Prevotella pleuritidis F0068, a genome-scale metabolic model of Prevotella pleuritidis F0068, version 2.01: 6 reactions and 3 genes.
Reactions are grouped by the subsystem they have in other AGORA2 strains.

1. Cobinamide adenyltransferase, EC 2.5.1.17
   ATP + Cobinamide + H+ <-> Adenosyl cobinamide + triphosphate(5-)  (cytoplasm)

2. Adenosyl cobinamide kinase, EC 2.7.1.156
   Adenosyl cobinamide + ATP -> Adenosyl cobinamide phosphate + ADP + H+  (cytoplasm)

3. Adenosyl cobinamide phosphate guanyltransferase, EC 2.7.1.156
   Adenosyl cobinamide phosphate + GTP + H+ -> Adenosine-GDP-cobinamide + Diphosphate  (cytoplasm)

4. Adenosylcobalamin 5-phosphate synthase, EC 3.1.3.73
   Adenosine-GDP-cobinamide + N1-(alpha-D-ribosyl)-5,6-dimethylbenzimidazole -> Adenosylcobalamin + GMP + H+  (cytoplasm)
   Genes: HMPREF1218_RS02380

5. Oxygen Independent coproporphyrinogen-III oxidase, EC 1.3.99.22
   2 S-Adenosyl-L-methionine + Coproporphyrinogen III -> 2 CO2 + 2 5-Deoxyadenosine + 2 L-methionine + Protoporphyrinogen IX  (cytoplasm)
   Genes: HMPREF1218_RS00655

6. alpha-ribazole 5-phosphate phosphatase, EC 3.1.3.-
   N1-(5-Phospho-alpha-D-ribosyl)-5,6-dimethylbenzimidazole + H2O -> phosphate + N1-(alpha-D-ribosyl)-5,6-dimethylbenzimidazole  (cytoplasm)
   Genes: HMPREF1218_RS02385

Subsystem: Vitamin B12 metabolism